Organism: Terriglobus roseus DSM 18391. Proteins placed by automatic annotation (unreviewed entries).

Member: preQ1 synthase (EC 1.7.1.13). Genes: queF (Terro_1087, I3ZDU0)
  7-aminomethyl-7-carbaguanine + 2 NADP(+) = 7-cyano-7-carbaguanine + 2 NADPH + 3 H(+) [RHEA:13409]
Member: tRNA-guanosine(34) preQ1 transglycosylase (EC 2.4.2.29). Genes: tgt (Terro_0043, I3ZAX7)
  7-aminomethyl-7-carbaguanine + guanosine(34) in tRNA = 7-aminomethyl-7-carbaguanosine(34) in tRNA + guanine [RHEA:24104]
Member: S-adenosylmethionine:tRNA ribosyltransferase-isomerase (EC 2.4.99.17). Genes: queA (Terro_1481, I3ZEX0)
  7-aminomethyl-7-carbaguanosine(34) in tRNA + S-adenosyl-L-methionine = epoxyqueuosine(34) in tRNA + adenine + L-methionine + 2 H(+) [RHEA:32155]

Pathway: tRNA-queuosine biosynthesis (trna modification) in Terriglobus roseus DSM 18391.
